Organism: Chenopodium quinoa
Source: MapMan bin assignment (PLAZA 5.0)

Large subunit (2):
- AUR62017944
- LOC110682052 (ribonucleoside-diphosphate reductase large subunit-like)

Small subunit (4):
AUR62017829, AUR62030054, LOC110717748, LOC110681929

MapMan bin: Nucleotide metabolism > deoxynucleotides > biosynthesis > ribonucleoside-diphosphate reductase heterodimer
Identifier: 6.3.1.1
Parent bin: Nucleotide metabolism > deoxynucleotides > biosynthesis
Child terms with annotated genes: Nucleotide metabolism > deoxynucleotides > biosynthesis > ribonucleoside-diphosphate reductase heterodimer > large subunit (2); Nucleotide metabolism > deoxynucleotides > biosynthesis > ribonucleoside-diphosphate reductase heterodimer > small subunit (4)
